Organism: Fusarium acutatum. Proteins placed by automatic annotation (unreviewed entries).

Member: tRNA (guanine(46)-N(7))-methyltransferase (EC 2.1.1.33). Genes: TRM8 (FACUT_10112, A0A8H4JJX3)
  guanosine(46) in tRNA + S-adenosyl-L-methionine = N(7)-methylguanosine(46) in tRNA + S-adenosyl-L-homocysteine [RHEA:42708]
Other members. Genes: FACUT_9560 (A0A8H4NHZ3)

Pathway: N(7)-methylguanine-tRNA biosynthesis (trna modification) in Fusarium acutatum.
